Pathway: Amino sugar and nucleotide sugar metabolism - Agrilutibacter solisilvae
KEGG pathway lsf00520
Organism: Agrilutibacter solisilvae (Prokaryotes > Bacteria > other Gammaproteobacteria > Agrilutibacter)
Derived from the reference map by orthology, which does not show that the pathway is active here.
Only part of this genome's gene assignments is listed here.
Class: Metabolism > Glycan biosynthesis and metabolism

[UDP-MurNAc biosynthesis, Fru-6P => UDP-MurNAc (module M00995, complete in this genome)]
1) D-Fructose 6-phosphate => D-Glucosamine 6-phosphate. L-Glutamine + D-Fructose 6-phosphate <=> L-Glutamate + D-Glucosamine 6-phosphate (R00768, EC 2.6.1.16). Catalysed by glutamine---fructose-6-phosphate transaminase (isomerizing): glmS (I8J32_005740).
2) D-Glucosamine 6-phosphate <=> alpha-D-Glucosamine 1-phosphate. alpha-D-Glucosamine 1-phosphate <=> D-Glucosamine 6-phosphate (R02060, EC 5.4.2.10). Catalysed by phosphoglucosamine mutase: glmM (I8J32_015545).
3) alpha-D-Glucosamine 1-phosphate => N-Acetyl-alpha-D-glucosamine 1-phosphate. Acetyl-CoA + alpha-D-Glucosamine 1-phosphate <=> CoA + N-Acetyl-alpha-D-glucosamine 1-phosphate (R05332, EC 2.3.1.157). Catalysed by bifunctional UDP-N-acetylglucosamine pyrophosphorylase / glucosamine-1-phosphate N-acetyltransferase: glmU (I8J32_002500).
4) N-Acetyl-alpha-D-glucosamine 1-phosphate => UDP-N-acetyl-alpha-D-glucosamine. UTP + N-Acetyl-alpha-D-glucosamine 1-phosphate <=> Diphosphate + UDP-N-acetyl-alpha-D-glucosamine (R00416, EC 2.7.7.23). Catalysed by bifunctional UDP-N-acetylglucosamine pyrophosphorylase / glucosamine-1-phosphate N-acetyltransferase: glmU.
5) UDP-N-acetyl-alpha-D-glucosamine => UDP-N-acetyl-3-(1-carboxyvinyl)-D-glucosamine. Phosphoenolpyruvate + UDP-N-acetyl-alpha-D-glucosamine <=> UDP-N-acetyl-3-(1-carboxyvinyl)-D-glucosamine + Orthophosphate (R00660, EC 2.5.1.7). Catalysed by UDP-N-acetylglucosamine 1-carboxyvinyltransferase: murA (I8J32_017395).
6) UDP-N-acetyl-3-(1-carboxyvinyl)-D-glucosamine => UDP-N-acetylmuramate. UDP-N-acetylmuramate + NAD+ <=> UDP-N-acetyl-3-(1-carboxyvinyl)-D-glucosamine + NADH + H+ (R03191, EC 1.3.1.98). Catalysed by UDP-N-acetylmuramate dehydrogenase: murB (I8J32_016270). Alternatively: UDP-N-acetylmuramate + NADP+ <=> UDP-N-acetyl-3-(1-carboxyvinyl)-D-glucosamine + NADPH + H+ (R03192, EC 1.3.1.98). Catalysed by UDP-N-acetylmuramate dehydrogenase: murB.

[UDP-Glc biosynthesis, Glc => UDP-Glc (module M00549, complete in this genome)]
1) alpha-D-Glucose => alpha-D-Glucose 6-phosphate. ATP + alpha-D-Glucose <=> ADP + alpha-D-Glucose 6-phosphate (R01786, EC 2.7.1.2). Catalysed by glucokinase: glk (I8J32_005545).
2) alpha-D-Glucose 6-phosphate <=> D-Glucose 1-phosphate. D-Glucose 1-phosphate <=> alpha-D-Glucose 6-phosphate (R00959, EC 5.4.2.2). Catalysed by phosphomannomutase / phosphoglucomutase: I8J32_003690.
3) D-Glucose 1-phosphate <=> UDP-glucose. UTP + D-Glucose 1-phosphate <=> Diphosphate + UDP-glucose (R00289, EC 2.7.7.9). Catalysed by UTP--glucose-1-phosphate uridylyltransferase: galU (I8J32_013470).

[GDP-Man biosynthesis, Fru-6P => GDP-Man (module M01000, complete in this genome)]
1) D-Fructose 6-phosphate <=> D-Mannose 6-phosphate. D-Mannose 6-phosphate <=> D-Fructose 6-phosphate (R00772, EC 5.3.1.8). Catalysed by mannose-1-phosphate guanylyltransferase / mannose-6-phosphate isomerase: I8J32_007385.
2) D-Mannose 6-phosphate <=> D-Mannose 1-phosphate (R01818, EC 5.4.2.8). Catalysed by phosphomannomutase / phosphoglucomutase: I8J32_003690.
3) D-Mannose 1-phosphate <=> GDP-mannose. GTP + D-Mannose 1-phosphate <=> Diphosphate + GDP-mannose (R00885, EC 2.7.7.13). Catalysed by mannose-1-phosphate guanylyltransferase / mannose-6-phosphate isomerase: I8J32_007385.

[Further reactions]
* UDP-glucose <=> UDP-alpha-D-galactose (R00291, EC 5.1.3.2). Catalysed by UDP-glucose 4-epimerase: galE (I8J32_003050), galE (I8J32_013105).
* Chitobiose => N-Acetyl-D-glucosamine. Chitobiose + H2O <=> 2 N-Acetyl-D-glucosamine (R00022, EC 3.2.1.52). Catalysed by beta-N-acetylhexosaminidase: nagZ (I8J32_016360).
* alpha-D-Glucose 6-phosphate <=> beta-D-Fructose 6-phosphate (R02740, EC 5.3.1.9). Catalysed by glucose-6-phosphate isomerase: pgi (I8J32_011170).
* alpha-D-Glucose 6-phosphate <=> D-Fructose 6-phosphate (R13199, EC 5.3.1.9). Catalysed by glucose-6-phosphate isomerase: pgi.
* D-Glucose 1-phosphate => dTDP-glucose. dTTP + D-Glucose 1-phosphate <=> Diphosphate + dTDP-glucose (R02328, EC 2.7.7.24). Catalysed by glucose-1-phosphate thymidylyltransferase: rfbA (I8J32_017095).

[Modules complete in this genome]
* UDP-Glc biosynthesis, Glc => UDP-Glc (M00549)
* UDP-GlcNAc biosynthesis, prokaryotes, Fru-6P => UDP-GlcNAc (M00909)
* UDP-MurNAc biosynthesis, Fru-6P => UDP-MurNAc (M00995)
* GDP-Man biosynthesis, Fru-6P => GDP-Man (M01000)
